One subsystem of EMBL GEMs Shewanella algae MARS 14, a genome-scale metabolic model of Shewanella algae MARS 14: 16 reactions and 15 genes.
The model file names no subsystems; reactions are grouped by the subsystem or pathway that their identifiers have in BiGG, VMH, KEGG or MetaCyc, so a group may be only a fragment of its pathway.

- S-Adenosyl-L-homocysteine + H2O -> Adenine + S-Ribosyl-L-homocysteine in the cytosol. S-adenosylhomocysteine nucleosidase (EC 3.2.2.9), encoded by E1N14_RS15960 or WP_082050295.1.
- S-Ribosyl-L-homocysteine -> 4,5-dihydroxy-2,3-pentanedione + L-Homocysteine in the cytosol. S-ribosylhomocysteine cleavage enzyme (EC 4.4.1.21), encoded by luxS.
- 4,5-dihydroxy-2,3-pentanedione -> H2O + 4-hydroxy-5-methyl-3(2H)-furanone in the cytosol. 4,5-dihydroxy-2,3-pentanedione cyclization (spontaneous), spontaneous (no gene).
- 5-Methyltetrahydrofolate + L-Homocysteine -> H+ + L-Methionine + 5,6,7,8-Tetrahydrofolate in the cytosol. Methionine synthase (EC 2.1.1.13), encoded by WP_044733702.1 or WP_044735071.1.
- ATP + H2O + L-Methionine -> S-Adenosyl-L-methionine + Phosphate + Diphosphate in the cytosol. Methionine adenosyltransferase (EC 2.5.1.6), encoded by metK.
- H2O + L-Methionine -> 2-Oxobutanoate + Ammonium + Methanethiol in the cytosol. Methionine g lyase (EC 4.4.1.11), encoded by WP_044734745.1.
- Hydrogen peroxide + L-Methionine -> H2O + L-Methionine Sulfoxide in the cytosol. Methionine oxidation (spontaneous), spontaneous (no gene).
- L-Methionine Sulfoxide + Reduced thioredoxin -> H2O + L-Methionine + Oxidized thioredoxin in the cytosol. L-methionine-S-oxide reductase (EC 1.8.4.14), encoded by WP_044734360.1 or WP_044734491.1.
- Hydrogen peroxide + L-Methionine -> H2O + L-methionine-R-sulfoxide in the cytosol. Methionine oxidation 2 (spontaneous), spontaneous (no gene).
- L-methionine-R-sulfoxide + Reduced thioredoxin -> H2O + L-Methionine + Oxidized thioredoxin in the cytosol. L-methionine-R-sulfoxide reductase (EC 1.8.4.14), encoded by WP_044734360.1.
- 5-Methyltetrahydrofolate + L-Homocysteine -> L-Methionine + 5,6,7,8-Tetrahydrofolate in the cytosol. METS (EC 2.1.1.13), encoded by WP_044733702.1 or WP_044735071.1.
- Acetyl-CoA + L-Homoserine <-> CoA + O Acetyl L homoserine in the cytosol. Homoserine O trans acetylase (EC 2.3.1.31), encoded by E1N14_RS03460 or WP_044734179.1 or WP_082050183.1.
- Hydrogen sulfide + O Acetyl L homoserine -> Acetate + H+ + L-Homocysteine in the cytosol. O acetylhomoserine  thiol  lyase (EC 2.5.1.49), encoded by WP_028780172.1.
- L-Homoserine + Succinyl-CoA -> CoA + O-Succinyl-L-homoserine in the cytosol. Homoserine O-succinyltransferase (EC 2.3.1.46), encoded by WP_044734179.1.
- L-Cysteine + O-Succinyl-L-homoserine -> L-Cystathionine + H+ + Succinate in the cytosol. O-succinylhomoserine lyase (L-cysteine) (EC 2.5.1.48), encoded by WP_044735264.1.
- L-Cystathionine + H2O -> L-Homocysteine + Ammonium + Pyruvate in the cytosol. Cystathionine b-lyase (EC 4.4.1.8), encoded by WP_044734353.1.

Genes: E1N14_RS15960, WP_082050295.1, WP_028780172.1, WP_044734353.1, E1N14_RS03460, WP_044734179.1, WP_082050183.1, metK, WP_044734745.1, WP_044733702.1, WP_044735071.1, WP_044734360.1, WP_044734491.1, luxS, WP_044735264.1

Subsystem: Methionine Metabolism